Tetrahydrofolate interconversion in Candidatus Kinetoplastidibacterium stringomonadis TCC290E

Class: One-carbon metabolism. Proteins placed by automatic annotation (unreviewed entries).

Member: glycine hydroxymethyltransferase (EC 2.1.2.1). Genes: glyA (CONE_0028, M1LWY5)
  (6R)-5,10-methylene-5,6,7,8-tetrahydrofolate + glycine + H2O = (6S)-5,6,7,8-tetrahydrofolate + L-serine [RHEA:15481]
Member: methenyltetrahydrofolate cyclohydrolase (EC 3.5.4.9); methylenetetrahydrofolate dehydrogenase (NADP(+)) (EC 1.5.1.5). Genes: folD (CONE_0524, M1M8G8)
  (6R)-5,10-methenyltetrahydrofolate + H2O = (6R)-10-formyltetrahydrofolate + H(+) [RHEA:23700]
  (6R)-5,10-methylene-5,6,7,8-tetrahydrofolate + NADP(+) = (6R)-5,10-methenyltetrahydrofolate + NADPH [RHEA:22812]
